One subsystem of EMBL GEMs Mycobacterium chelonae CCUG 47445, a genome-scale metabolic model of Mycobacterium chelonae CCUG 47445: 14 reactions and 12 genes.
The model file names no subsystems; reactions are grouped by the subsystem or pathway that their identifiers have in BiGG, VMH, KEGG or MetaCyc, so a group may be only a fragment of its pathway.

1. Acetolactate synthase, EC 2.2.1.6
   H+ + 2 Pyruvate -> (S)-2-Acetolactate + CO2  (cytosol)
   Genes: ilvN and BB28_RS16400

2. Dihydroxy-acid dehydratase (2,3-dihydroxy-3-methylbutanoate), EC 4.2.1.9
   (R)-2,3-Dihydroxy-3-methylbutanoate -> 3-Methyl-2-oxobutanoate + H2O  (cytosol)
   Genes: BB28_RS06295 or ilvD

3. 2-isopropylmalate synthase, EC 2.3.3.13
   3-Methyl-2-oxobutanoate + Acetyl-CoA + H2O -> 3-Carboxy-3-hydroxy-4-methylpentanoate + CoA + H+  (cytosol)
   Genes: leuA

4. 2-isopropylmalate hydratase, EC 4.2.1.33
   2-Isopropylmaleate + H2O <-> 3-Carboxy-3-hydroxy-4-methylpentanoate  (cytosol)
   Genes: leuD and WP_046255906.1

5. Valine transaminase, EC 2.6.1.6
   2-Oxoglutarate + L-Valine <-> 3-Methyl-2-oxobutanoate + L-Glutamate  (cytosol)
   Genes: BB28_RS09885

6. Isoleucine transaminase, EC 2.6.1.42
   2-Oxoglutarate + L-Isoleucine <-> (S)-3-Methyl-2-oxopentanoate + L-Glutamate  (cytosol)
   Genes: BB28_RS09885

7. Leucine transaminase, EC 2.6.1.67
   2-Oxoglutarate + L-Leucine <-> 4-Methyl-2-oxopentanoate + L-Glutamate  (cytosol)
   Genes: BB28_RS09885

8. 3-isopropylmalate dehydrogenase, EC 1.1.1.85
   3-Carboxy-2-hydroxy-4-methylpentanoate + NAD+ -> 3-Carboxy-4-methyl-2-oxopentanoate + H+ + NADH  (cytosol)
   Genes: BB28_RS16325

9. 2-Oxo-4-methyl-3-carboxypentanoate decarboxylation, EC 1.1.1.85
   3-Carboxy-4-methyl-2-oxopentanoate + H+ -> 4-Methyl-2-oxopentanoate + CO2  (cytosol)
   Genes: none (spontaneous)

10. 3-isopropylmalate dehydratase, EC 4.2.1.33
   3-Carboxy-2-hydroxy-4-methylpentanoate <-> 2-Isopropylmaleate + H2O  (cytosol)
   Genes: leuD and WP_046255906.1

11. L-threonine deaminase, EC 4.3.1.19
   L-Threonine -> 2-Oxobutanoate + Ammonium  (cytosol)
   Genes: ilvA or WP_046255570.1

12. 2-aceto-2-hydroxybutanoate synthase, EC 2.2.1.6
   2-Oxobutanoate + H+ + Pyruvate -> (S)-2-Aceto-2-hydroxybutanoate + CO2  (cytosol)

13. Ketol-acid reductoisomerase (2-Acetolactate), EC 1.1.1.86
   (S)-2-Aceto-2-hydroxybutanoate + H+ + NADPH <-> (R)-2,3-Dihydroxy-3-methylpentanoate + NADP+  (cytosol)
   Genes: WP_044104004.1

14. Dihydroxy-acid dehydratase (2,3-dihydroxy-3-methylpentanoate), EC 4.2.1.9
   (R)-2,3-Dihydroxy-3-methylpentanoate -> (S)-3-Methyl-2-oxopentanoate + H2O  (cytosol)
   Genes: BB28_RS06295

Genes: ilvN, BB28_RS16400, BB28_RS06295, ilvD, BB28_RS09885, BB28_RS16325, leuD, WP_046255906.1, leuA, WP_044104004.1, ilvA, WP_046255570.1

Subsystem: Valine, leucine, and isoleucine metabolism